L-tryptophan degradation via kynurenine pathway in Otus sunia

Class: Amino-acid degradation. Proteins placed by automatic annotation (unreviewed entries).

Sub-pathway: L-kynurenine from L-tryptophan
Step 1 of 2: tryptophan 2,3-dioxygenase (EC 1.13.11.11). Genes: TDO2 (A0A8C8BCP2)
  L-tryptophan + O2 = N-formyl-L-kynurenine [RHEA:24536]
